Gut microbiome atlas model msp_1400: Nicotinate and nicotinamide metabolism
Organism: unclassified Catabacter (metagenomic species pangenome msp_1400)
9 reactions.
The model file names no subsystems; reactions are grouped by the subsystem or pathway that their identifiers have in BiGG, VMH, KEGG or MetaCyc, so a group may be only a fragment of its pathway.

1. ATP:nicotinamide-nucleotide adenylyltransferase, EC 2.7.7.1, 2.7.7.18
   ATP + Nicotinamide ribonucleotide ⇌ NAD + PPi  (cytosol)

2. Nicotinamide amidohydrolase, EC 3.5.1.19
   H2O + Nicotinamide → NH3 + Niacin  (cytosol)

3. Nicotinate D-ribonucleotide:pyrophosphate phosphoribosyltransferase, EC 2.4.2.11
   PPi + Nicotinate ribonucleotide ⇌ H+ + PRPP + Niacin  (cytosol)

4. nicotinate:NADP+ 6-oxidoreductase (hydroxylating), EC 1.17.1.5
   NADPH + H+ + 6-Hydroxynicotinate → H2O + NADP + Niacin  (cytosol)

5. Nicotinamide ribonucleotide phosphohydrolase, EC 3.1.3.5
   H2O + Nicotinamide ribonucleotide → Phosphate + H+ + N-Ribosylnicotinamide  (cytosol)

6. ATP:nicotinamide-nucleotide adenylyltransferase, EC 2.7.7.1, 2.7.7.18
   ATP + Nicotinate ribonucleotide ⇌ PPi + Deamido-NAD  (cytosol)

7. Deamino-NAD+:ammonia ligase (AMP-forming), EC 6.3.1.5
   ATP + NH3 + Deamido-NAD → NAD + PPi + AMP  (cytosol)

8. Deamido-NAD+:L-glutamine amido-ligase (AMP-forming), EC 6.3.5.1
   H2O + ATP + L-Glutamine + Deamido-NAD → NAD + PPi + AMP + L-Glutamate  (cytosol)

9. Nicotinate D-ribonucleotide phosphohydrolase, EC 3.1.3.5
   H2O + Nicotinate ribonucleotide → Phosphate + H+ + Nicotinate D-ribonucleoside  (cytosol)